Peptidoglycan biosynthesis - Faecalibacterium taiwanense
KEGG pathway ftk00550
Organism: Faecalibacterium taiwanense (Prokaryotes > Bacteria > Clostridia > Faecalibacterium)
Genes are placed on KEGG's reference pathway by orthology. The organism may not use every step.
Only part of this genome's gene assignments is listed here.
Class: Metabolism > Glycan biosynthesis and metabolism

Peptidoglycan is a macromolecule made of long aminosugar strands cross-linked by short peptides. It forms the cell wall in bacteria surrounding the cytoplasmic membrane. The glycan strands are typically comprised of repeating N-acetylglucosamine (GlcNAc) and N-acetylmuramic acid (MurNAc) disaccharides. Each MurNAc is linked to a peptide of three to five amino acid residues. Disaccharide subunits are first assembled on the cytoplasmic side of the bacterial membrane on a polyisoprenoid anchor (lipid I and II). Polymerization of disaccharide subunits by transglycosylases and cross-linking of glycan strands by transpeptidases occur on the other side of the membrane. Bacterial cell wall biosynthesis inhibitors form a major class of antibiotics.

Reactions:
UDP-N-acetyl-3-(1-carboxyvinyl)-D-glucosamine => UDP-N-acetylmuramate. UDP-N-acetylmuramate + NAD+ <=> UDP-N-acetyl-3-(1-carboxyvinyl)-D-glucosamine + NADH + H+ (R03191, EC 1.3.1.98). Catalysed by UDP-N-acetylmuramate dehydrogenase: murB (PXT33_008390).
UDP-N-acetylmuramate => UDP-N-acetylmuramoyl-L-alanine. ATP + UDP-N-acetylmuramate + L-Alanine <=> ADP + Orthophosphate + UDP-N-acetylmuramoyl-L-alanine (R03193, EC 6.3.2.8). Catalysed by UDP-N-acetylmuramate--alanine ligase: murC (PXT33_002310).
UDP-N-acetylmuramoyl-L-alanine => UDP-N-acetylmuramoyl-L-alanyl-D-glutamate. ATP + UDP-N-acetylmuramoyl-L-alanine + D-Glutamate <=> ADP + Orthophosphate + UDP-N-acetylmuramoyl-L-alanyl-D-glutamate (R02783, EC 6.3.2.9). Catalysed by UDP-N-acetylmuramoylalanine--D-glutamate ligase: murD (PXT33_009740).
UDP-N-acetylmuramoyl-L-alanyl-gamma-D-glutamyl-L-lysine + D-Alanyl-D-alanine => UDPMurNAc(oyl-L-Ala-D-gamma-Glu-L-Lys-D-Ala-D-Ala). ATP + UDP-N-acetylmuramoyl-L-alanyl-gamma-D-glutamyl-L-lysine + D-Alanyl-D-alanine <=> ADP + Orthophosphate + UDPMurNAc(oyl-L-Ala-D-gamma-Glu-L-Lys-D-Ala-D-Ala) (R04573, EC 6.3.2.10). Catalysed by UDP-N-acetylmuramoyl-tripeptide--D-alanyl-D-alanine ligase: murF (PXT33_002725).
MurAc(oyl-L-Ala-D-gamma-Glu-L-Lys-D-Ala-D-Ala)-diphospho-undecaprenol => Undecaprenyl-diphospho-N-acetylmuramoyl-(N-acetylglucosamine)-L-alanyl-gamma-D-glutamyl-L-lysyl-D-alanyl-D-alanine. MurAc(oyl-L-Ala-D-gamma-Glu-L-Lys-D-Ala-D-Ala)-diphospho-undecaprenol + UDP-N-acetyl-alpha-D-glucosamine <=> Undecaprenyl-diphospho-N-acetylmuramoyl-(N-acetylglucosamine)-L-alanyl-gamma-D-glutamyl-L-lysyl-D-alanyl-D-alanine + UDP (R05662, EC 2.4.1.227). Catalysed by UDP-N-acetylglucosamine--N-acetylmuramyl-(pentapeptide) pyrophosphoryl-undecaprenol N-acetylglucosamine transferase: murG (PXT33_002740).
UDP-N-acetylmuramoyl-L-alanyl-gamma-D-glutamyl-meso-2,6-diaminopimelate + D-Alanyl-D-alanine => UDP-N-acetylmuramoyl-L-alanyl-D-glutamyl-6-carboxy-L-lysyl-D-alanyl-D-alanine. ATP + UDP-N-acetylmuramoyl-L-alanyl-gamma-D-glutamyl-meso-2,6-diaminopimelate + D-Alanyl-D-alanine <=> ADP + Orthophosphate + UDP-N-acetylmuramoyl-L-alanyl-D-glutamyl-6-carboxy-L-lysyl-D-alanyl-D-alanine (R04617, EC 6.3.2.10). Catalysed by UDP-N-acetylmuramoyl-tripeptide--D-alanyl-D-alanine ligase: murF.
Undecaprenyl-diphospho-N-acetylmuramoyl-L-alanyl-D-glutamyl-meso-2,6-diaminopimeloyl-D-alanyl-D-alanine => Undecaprenyl-diphospho-N-acetylmuramoyl-(N-acetylglucosamine)-L-alanyl-D-glutamyl-meso-2,6-diaminopimeloyl-D-alanyl-D-alanine. Undecaprenyl-diphospho-N-acetylmuramoyl-L-alanyl-D-glutamyl-meso-2,6-diaminopimeloyl-D-alanyl-D-alanine + UDP-N-acetyl-alpha-D-glucosamine <=> Undecaprenyl-diphospho-N-acetylmuramoyl-(N-acetylglucosamine)-L-alanyl-D-glutamyl-meso-2,6-diaminopimeloyl-D-alanyl-D-alanine + UDP (R05032, EC 2.4.1.227). Catalysed by UDP-N-acetylglucosamine--N-acetylmuramyl-(pentapeptide) pyrophosphoryl-undecaprenol N-acetylglucosamine transferase: murG.
UDP-N-acetyl-3-(1-carboxyvinyl)-D-glucosamine => UDP-N-acetylmuramate. UDP-N-acetylmuramate + NADP+ <=> UDP-N-acetyl-3-(1-carboxyvinyl)-D-glucosamine + NADPH + H+ (R03192, EC 1.3.1.98). Catalysed by UDP-N-acetylmuramate dehydrogenase: murB.
trans,trans-Farnesyl diphosphate => di-trans,poly-cis-Undecaprenyl diphosphate. trans,trans-Farnesyl diphosphate + 8 Isopentenyl diphosphate <=> di-trans,poly-cis-Undecaprenyl diphosphate + 8 Diphosphate (R06447, EC 2.5.1.31). Catalysed by undecaprenyl diphosphate synthase: uppS (PXT33_009630).

Other genes on the map:
PXT33_002735: FtsW/RodA/SpoVE family cell cycle protein [K03588; EC 2.4.99.28]
PXT33_009570: transglycosylase domain-containing protein [K05366; EC 2.4.99.28, 3.4.16.4]
PXT33_007835: penicillin-binding protein 2 [K05515; EC 3.4.16.4]
PXT33_002350: serine hydrolase [K07258; EC 3.4.16.4]
PXT33_002720: penicillin-binding transpeptidase domain-containing protein [K08384]
